Tricarboxylic acid cycle in Rhinopomastus cyanomelas

Class: Carbohydrate metabolism. Proteins placed by automatic annotation (unreviewed entries).

Sub-pathway: isocitrate from oxaloacetate
Step 1 of 2: citrate synthase (unknown stereospecificity) (EC 2.3.3.16); citrate (Si)-synthase (EC 2.3.3.1). Genes: Cs (RHICYA_R03389, A0A7L1NEE8)
  oxaloacetate + acetyl-CoA + H2O = citrate + CoA + H(+) [RHEA:16845]
Step 2 of 2: aconitate hydratase (EC 4.2.1.3). Genes: Aco2 (RHICYA_R01548, A0A7L1NLV9)
  citrate = D-threo-isocitrate [RHEA:10336]

Sub-pathway: succinate from succinyl-CoA (ligase route)
Step 1 of 1: succinate--CoA ligase (ADP-forming) (EC 6.2.1.5). Genes: Sucla2 (RHICYA_R00410, A0A7L1N5B5)
  succinate + ATP + CoA = succinyl-CoA + ADP + phosphate [RHEA:17661]
Step 1 of 1: succinate--CoA ligase (GDP-forming) (EC 6.2.1.4). Genes: Suclg2 (RHICYA_R08946, A0A7L1MXG5)
  GTP + succinate + CoA = succinyl-CoA + GDP + phosphate [RHEA:22120]

Sub-pathway: fumarate from succinate (eukaryal route)
Step 1 of 1: succinate dehydrogenase (EC 1.3.5.1). Genes: Sdhb (RHICYA_R05300, A0A7L1NB13)
  a quinone + succinate = fumarate + a quinol [RHEA:40523]
Step 1 of 1: succinate dehydrogenase (EC 1.3.5.1). Genes: Sdha (RHICYA_R02383, A0A7L1MV79)
  a quinone + succinate = fumarate + a quinol [RHEA:40523]
  (S)-malate + a quinone = enol-oxaloacetate + a quinol [RHEA:79831]
  (R)-malate + a quinone = enol-oxaloacetate + a quinol [RHEA:79827]
  a ubiquinone + succinate = a ubiquinol + fumarate [RHEA:13713]

Sub-pathway: (S)-malate from fumarate
Step 1 of 1: fumarate hydratase (EC 4.2.1.2). Genes: Fh (RHICYA_R02387, A0A7L1MUL9)
  (S)-malate = fumarate + H2O [RHEA:12460]
